Pentose phosphate pathway in Streptomyces olivaceus NRRL B 3009
Subsystem of EMBL GEMs Streptomyces olivaceus NRRL B 3009, a genome-scale metabolic model of Streptomyces olivaceus NRRL B 3009. It holds 11 reactions and 15 genes.
The model file names no subsystems; reactions are grouped by the subsystem or pathway that their identifiers have in BiGG, VMH, KEGG or MetaCyc, so a group may be only a fragment of its pathway.

1. Glucose 6-phosphate dehydrogenase, EC 1.1.1.49
   D-Glucose 6-phosphate + Nicotinamide adenine dinucleotide phosphate <=> 6-phospho-D-glucono-1,5-lactone + H+ + Nicotinamide adenine dinucleotide phosphate - reduced  (cytosol)
   Genes: WP_063763421.1

2. 6-phosphogluconolactonase, EC 3.1.1.31
   6-phospho-D-glucono-1,5-lactone + H2O => 6-Phospho-D-gluconate + H+  (cytosol)
   Genes: WP_031030021.1 or WP_031031979.1 or WP_031046985.1

3. 6-phosphogluconate dehydratase, EC 4.2.1.12
   6-Phospho-D-gluconate => 2-Dehydro-3-deoxy-D-gluconate 6-phosphate + H2O  (cytosol)
   Genes: WP_043483930.1

4. 2-dehydro-3-deoxy-phosphogluconate aldolase, EC 4.1.2.55
   2-Dehydro-3-deoxy-D-gluconate 6-phosphate => Glyceraldehyde 3-phosphate + Pyruvate  (cytosol)
   Genes: WP_031032077.1 or WP_031046664.1

5. Transaldolase, EC 2.2.1.2
   Glyceraldehyde 3-phosphate + Sedoheptulose 7-phosphate <=> D-Erythrose 4-phosphate + D-Fructose 6-phosphate  (cytosol)
   Genes: WP_031046979.1

6. Transketolase, EC 2.2.1.1
   D-Erythrose 4-phosphate + D-Xylulose 5-phosphate <=> D-Fructose 6-phosphate + Glyceraldehyde 3-phosphate  (cytosol)
   Genes: WP_031046976.1

7. Transketolase, EC 2.2.1.1
   Alpha-D-Ribose 5-phosphate + D-Xylulose 5-phosphate <=> Glyceraldehyde 3-phosphate + Sedoheptulose 7-phosphate  (cytosol)
   Genes: WP_031046976.1

8. Phosphogluconate dehydrogenase, EC 1.1.1.44
   6-Phospho-D-gluconate + Nicotinamide adenine dinucleotide phosphate => CO2 + Nicotinamide adenine dinucleotide phosphate - reduced + D-Ribulose 5-phosphate  (cytosol)
   Genes: WP_031036535.1 or WP_031038348.1

9. Ribulose 5-phosphate 3-epimerase, EC 5.1.3.1
   D-Ribulose 5-phosphate <=> D-Xylulose 5-phosphate  (cytosol)
   Genes: rpe

10. Ribose-5-phosphate isomerase, EC 5.3.1.6
   Alpha-D-Ribose 5-phosphate <=> D-Ribulose 5-phosphate  (cytosol)
   Genes: WP_031030323.1 or WP_031031456.1 or FYC74_RS25180

11. Glucose 6 phosphate isomerase, EC 5.3.1.9
   D-Glucose 6-phosphate <=> Beta D glucose 6 phosphate  (cytosol)